Organism: Cucumis melo

Inferred computationally, by protein orthology, from the curated rice pathway; names of forms and residue numbers follow that pathway's proteins.

Steps, following the curated links (steps without a link are placed after those that make their inputs):

Step 1. ornithine carbamoyltransferase
Equation: L-Cit + Pi => L-Orn + CAP
Location: cytosol
Catalyst: MELO3C003814.2, ornithine carbamoyltransferase activity (EC 2.1.3.3)
Where:
  L-Cit = L-citrulline zwitterion
  L-Orn = L-ornithinium(1+)
  CAP = carbamoyl phosphate(2-)
Follows, from another pathway: Synthesis of L-Ornithine catalyzed by acetyltransferase; Synthesis of L-Ornithine catalyzed by deacetylase; arginase
Followed by: step 2
Leads on, in another pathway, to: ornithine aminotransferase (L-glutamate-5-semialdehyde to L-ornithine)

Step 2. ornithine aminotransferase
Equation: L-Orn + 2OG => L-Glu5S + L-Glu
Location: cytosol
Catalyst: LOC103487792, L-ornithine transaminase activity (EC 2.6.1.13)
Where:
  2OG = 2-oxoglutarate(2-)
  L-Glu5S = L-glutamic 5-semialdehyde zwitterion
  L-Glu = L-glutamate(1-)
Follows, from another pathway: arginase; glutamate-5-semialdehyde dehydrogenase
Followed by: step 1
Leads on, in another pathway, to: ornithine carbamoyltransferase (L-ornithine to L-citrulline)

Step 3. pyrroline-5-carboxylate reductase
Equation: 1PYR-5COOH + NAD(P)H + H+ => L-Pro + NAD(P)+
Location: cytosol
Catalyst: LOC103495803, pyrroline-5-carboxylate reductase activity (EC 1.5.1.2)
Where:
  1PYR-5COOH = (S)-1-pyrroline-5-carboxylate
  NAD(P)H = any of NADH, NADPH
  L-Pro = L-proline zwitterion
  NAD(P)+ = any of NAD+, NADP+

Participating genes (3): LOC103487792, LOC103495803, MELO3C003814.2

Name of the pathway: Proline biosynthesis V (from arginine)
Plant Reactome R-CML-1119318; GO: L-proline biosynthetic process (GO:0055129)

Part of: Amino acid biosynthesis